Organism: Keratinibaculum paraultunense KD-1, genome GCF_016767175.1 (Tissierellia); 21 of 21 orthologous groups of one pathway present.

- RpsA, Ribosomal protein S1 (COG0539): JL105_RS04995 (WP_132026218.1, 660 aa)
- RpsB, Ribosomal protein S2 (COG0052): JL105_RS05270 (WP_132027285.1, 235 aa)
- RpsC, Ribosomal protein S3 (COG0092): JL105_RS09480 (WP_132029617.1, 226 aa)
- RpsD, Ribosomal protein S4 or related protein (COG0522): JL105_RS09375 (WP_132029577.1, 207 aa)
- RpsE, Ribosomal protein S5 (COG0098): JL105_RS09425 (WP_132029597.1, 168 aa)
- RpsF, Ribosomal protein S6 (COG0360): JL105_RS00220 (WP_132027687.1, 94 aa)
- RpsG, Ribosomal protein S7 (COG0049): JL105_RS09530 (WP_132029657.1, 156 aa)
- RpsH, Ribosomal protein S8 (COG0096): JL105_RS09440 (WP_132029601.1, 131 aa)
- RpsI, Ribosomal protein S9 (COG0103): JL105_RS09335 (WP_132029561.1, 130 aa)
- RpsJ, Ribosomal protein S10 (COG0051): JL105_RS09515 (WP_132029631.1, 105 aa)
- RpsK, Ribosomal protein S11 (COG0100): JL105_RS09380 (WP_132029579.1, 137 aa)
- RpsL, Ribosomal protein S12 (COG0048): JL105_RS09535 (WP_132029655.1, 137 aa)
- RpsM, Ribosomal protein S13 (COG0099): JL105_RS09385 (WP_132029581.1, 122 aa)
- RpsN, Ribosomal protein S14 (COG0199): JL105_RS09445 (WP_132029603.1, 61 aa)
- RpsO, Ribosomal protein S15P/S13E (COG0184): JL105_RS05185 (WP_132027318.1, 89 aa)
- RpsP, Ribosomal protein S16 (COG0228): JL105_RS05540 (WP_132027185.1, 85 aa)
- RpsQ, Ribosomal protein S17 (COG0186): JL105_RS09465 (WP_132029611.1, 84 aa)
- RpsR, Ribosomal protein S18 (COG0238): JL105_RS00230 (WP_132027691.1, 74 aa)
- RpsS, Ribosomal protein S19 (COG0185): JL105_RS09490 (WP_132029621.1, 97 aa)
- RpsT, Ribosomal protein S20 (COG0268): JL105_RS03880 (WP_132025810.1, 92 aa)
- RpsU, Ribosomal protein S21 (COG0828): JL105_RS03955 (WP_132025841.1, 59 aa)

Pathway or system: Ribosome 30S subunit.
